Mismatch repair - Providencia alcalifaciens
KEGG pathway pala03430
Organism: Providencia alcalifaciens (Prokaryotes > Bacteria > Enterobacteria > Providencia)
Genes are placed on KEGG's reference pathway by orthology. The organism may not use every step.
Class: Genetic Information Processing > Replication and repair

## Genes
mutS (CO695_08980): DNA mismatch repair protein MutS [K03555]
CO695_06000: DNA mismatch repair endonuclease MutL [K03572]
CO695_09880: DNA mismatch repair endonuclease MutH [K03573]
CO695_05860: DNA helicase II [K03657; EC 5.6.2.4]
CO695_12550: exodeoxyribonuclease I [K01141; EC 3.1.11.1]
CO695_13565: exodeoxyribonuclease VII large subunit [K03601; EC 3.1.11.6]
CO695_01315: exodeoxyribonuclease VII small subunit [K03602; EC 3.1.11.6]
CO695_10240: single-stranded-DNA-specific exonuclease RecJ [K07462; EC 3.1.-.-]
CO695_02160: single-stranded DNA-binding protein [K03111]
CO695_08360: single-stranded DNA-binding protein [K03111]
CO695_10545: single-stranded DNA-binding protein [K03111]
CO695_08770: DNA polymerase III subunit alpha [K02337; EC 2.7.7.7]
CO695_04690: DNA polymerase III subunit beta [K02338; EC 2.7.7.7]
CO695_09365: DNA polymerase III subunit gamma/tau [K02343; EC 2.7.7.7]
CO695_00010: DNA polymerase III subunit delta [K02340; EC 2.7.7.7]
holB (CO695_12630): DNA polymerase III subunit delta' [K02341; EC 2.7.7.7]
CO695_01135: DNA polymerase III subunit epsilon [K02342; EC 2.7.7.7]
CO695_13925: DNA polymerase III subunit theta [K02345; EC 2.7.7.7]
CO695_06480: DNA polymerase III subunit chi [K02339; EC 2.7.7.7]
CO695_01855: DNA polymerase III subunit psi [K02344; EC 2.7.7.7]
CO695_03335: NAD-dependent DNA ligase LigB [K01972; EC 6.5.1.2]
ligA (CO695_11350): NAD-dependent DNA ligase LigA [K01972; EC 6.5.1.2]
CO695_04340: adenine-specific DNA-methyltransferase [K06223; EC 2.1.1.72]
CO695_17825: DNA methyltransferase [K06223; EC 2.1.1.72]
